# Sphingolipid metabolism - Gimesia aquarii
KEGG pathway gaw00600
Organism: Gimesia aquarii (Prokaryotes > Bacteria > Planctomycetota > Gimesia)
Derived from the reference map by orthology, which does not show that the pathway is active here.
Only part of this genome's gene assignments is listed here.
Class: Metabolism > Lipid metabolism

[Reactions]
- Sulfatide => Galactosylceramide. Sulfatide + H2O <=> Galactosylceramide + Sulfate (R04856, EC 3.1.6.1). Catalysed by arylsulfatase: V144x_03050, betC_3 (V144x_06170), atsA_39 (V144x_35910), betC_7 (V144x_48000), atsA_54 (V144x_57100).
- GM4 => Galactosylceramide. Galactosylceramide + N-Acetylneuraminate <=> GM4 + H2O (R04018, EC 3.2.1.18). Catalysed by sialidase-1: nedA_1 (V144x_32340).
- GM3 => Lactosylceramide. Lactosylceramide + N-Acetylneuraminate <=> GM3 + H2O (R03491, EC 3.2.1.18). Catalysed by sialidase-1: nedA_1.
